SPR
Organism: Homo sapiens

Predicted complexes listed under this subunit:
- PRDX5, SPR [hu.MAP]
- SRGAP3, SPR [hu.MAP3]
- SPR, SERPINH1 [hu.MAP]
- SRGAP3, SPR, ZGRF1 [hu.MAP3]
- SRGAP3, SPR, PEA15, ZGRF1 [hu.MAP3]
- PGLS, ASNS, SPR, MYLK4, ADPRS [hu.MAP3]